L-homocysteine biosynthesis in Eurystomus gularis

Class: Amino-acid biosynthesis. Proteins placed by automatic annotation (unreviewed entries).

Sub-pathway: L-homocysteine from S-adenosyl-L-homocysteine
Step 1 of 1: adenosylhomocysteinase (EC 3.13.2.1). Genes: Ahcya (EURGUL_R05265, A0A7L4D9F5), Ahcyl1 (EURGUL_R07931, A0A7L4DUR5)
  S-adenosyl-L-homocysteine + H2O = L-homocysteine + adenosine [RHEA:21708]
